# Monobactam biosynthesis - Pseudomonas kurunegalensis
KEGG pathway pkk00261
Organism: Pseudomonas kurunegalensis (Prokaryotes > Bacteria > other Gammaproteobacteria > Pseudomonas)
Derived from the reference map by orthology, which does not show that the pathway is active here.
Class: Metabolism > Biosynthesis of other secondary metabolites

Monobactams are beta-lactam antibiotics containing a monocyclic beta-lactam nucleus, which is structurally different from penicillin and cephalosporin core structures with another fused ring. This diagram shows biosynthesis of nocardicin A, a naturally occurring monobactam, via the pentapeptide formed by condensation of L-4-hydroxyphenylglycine (L-pHPG), L-arginine and L-serine. Other naturally occurring monobactams are also shown but the biosynthetic pathway is not yet fully characterized. Sulfazecin and other 3-aminomonobactamic acid derivatives are derived from serine or threonine, and tabtoxinine-beta-lactam is a phytotoxin. Aztreonam, a synthetic monobactam originally isolated as SQ 26,180 from Chromobacterium violaceum, is the first clinically used monobactam.

Reactions:
L-4-Hydroxyphenylglycine + L-Arginine + L-Serine => Nocardicin G. 5 ATP + 3 L-4-Hydroxyphenylglycine + L-Arginine + L-Serine + H2O <=> 5 AMP + 5 Diphosphate + Nocardicin G + L-4-Hydroxyphenylglycyl-L-arginine (R10880). Catalysed by MbtH protein: QQ992_16155.
L-Aspartate => 4-Phospho-L-aspartate. ATP + L-Aspartate <=> ADP + 4-Phospho-L-aspartate (R00480, EC 2.7.2.4). Catalysed by aspartate kinase: QQ992_20540.
Sulfate => Adenylyl sulfate. ATP + Sulfate <=> Diphosphate + Adenylyl sulfate (R00529, EC 2.7.7.4). Catalysed by bifunctional enzyme CysN/CysC: cysN (QQ992_23505); sulfate adenylyltransferase subunit 2: cysD (QQ992_23515).
Pyruvate + L-Aspartate 4-semialdehyde => (2S,4S)-4-Hydroxy-2,3,4,5-tetrahydrodipicolinate. L-Aspartate 4-semialdehyde + Pyruvate <=> (2S,4S)-4-Hydroxy-2,3,4,5-tetrahydrodipicolinate + H2O (R10147, EC 4.3.3.7). Catalysed by 4-hydroxy-tetrahydrodipicolinate synthase: QQ992_08170, dapA (QQ992_15570), QQ992_15590, QQ992_21155, dapA (QQ992_21385).
(2S,4S)-4-Hydroxy-2,3,4,5-tetrahydrodipicolinate => 2,3,4,5-Tetrahydrodipicolinate. 2,3,4,5-Tetrahydrodipicolinate + NAD+ + H2O <=> (2S,4S)-4-Hydroxy-2,3,4,5-tetrahydrodipicolinate + NADH + H+ (R04198, EC 1.17.1.8). Catalysed by 4-hydroxy-tetrahydrodipicolinate reductase: dapB (QQ992_24475).
(2S,4S)-4-Hydroxy-2,3,4,5-tetrahydrodipicolinate => 2,3,4,5-Tetrahydrodipicolinate. 2,3,4,5-Tetrahydrodipicolinate + NADP+ + H2O <=> (2S,4S)-4-Hydroxy-2,3,4,5-tetrahydrodipicolinate + NADPH + H+ (R04199, EC 1.17.1.8). Catalysed by 4-hydroxy-tetrahydrodipicolinate reductase: dapB.

Other genes on the map:
asd (QQ992_07910): aspartate-semialdehyde dehydrogenase [K00133; EC 1.2.1.11]
